Butanoate metabolism in Anoxybacteroides amylolyticum

Class: Lipid metabolism. Proteins placed by automatic annotation (unreviewed entries).

Other members. Genes: GFC30_332 (A0A160F3R7)
